Organism: Homo sapiens

Components:
- EFNA4 (Ephrin-A4, UniProt P52798)
- NR6A1 (Nuclear receptor subfamily 6 group A member 1, UniProt Q15406)

hu.MAP: huMAP3_05413.1
Evidence: machine learning method evidence used in automatic assertion (ECO:0008004)

Complex: Predicted complex EFNA4-NR6A1
Complex Portal accession: CPX-12033